Alpha-ribazole biosynthesis in Lawsonibacter hominis

Class: Nucleoside biosynthesis. Proteins placed by automatic annotation (unreviewed entries).

Sub-pathway: alpha-ribazole from 5,6-dimethylbenzimidazole
Step 1 of 2: nicotinate-nucleotide--dimethylbenzimidazole phosphoribosyltransferase (EC 2.4.2.21). Genes: cobT (H8S57_04290, A0A8J6J5E2)
  5,6-dimethylbenzimidazole + nicotinate beta-D-ribonucleotide = alpha-ribazole 5'-phosphate + nicotinate + H(+) [RHEA:11196]
